Menaquinone biosynthesis in Methanosarcina acetivorans C2A

Class: Quinol/quinone metabolism. Proteins placed by automatic annotation (unreviewed entries).

Other members. Genes: ubiA (MA_0790, Q8TSK6)
